# Aminoacyl-tRNA biosynthesis - Haloterrigena alkaliphila
KEGG pathway hakz00970
Organism: Haloterrigena alkaliphila (Prokaryotes > Archaea > Methanobacteriota > Haloterrigena)
The steps and any description are KEGG's general ones. This genome's genes are matched to them by orthology.
Class: Genetic Information Processing > Translation

## Reactions
  L-Tyrosine => L-Tyrosyl-tRNA(Tyr). ATP + L-Tyrosine + tRNA(Tyr) <=> AMP + Diphosphate + L-Tyrosyl-tRNA(Tyr) (R02918, EC 6.1.1.1). Catalysed by tyrosyl-tRNA synthetase: J0X25_01555.
  L-Alanine => L-Alanyl-tRNA. ATP + L-Alanine + tRNA(Ala) <=> AMP + Diphosphate + L-Alanyl-tRNA (R03038, EC 6.1.1.7). Catalysed by alanyl-tRNA synthetase: J0X25_01080, alaS (J0X25_06705).
  L-Arginine => L-Arginyl-tRNA(Arg). ATP + L-Arginine + tRNA(Arg) <=> AMP + Diphosphate + L-Arginyl-tRNA(Arg) (R03646, EC 6.1.1.19). Catalysed by arginyl-tRNA synthetase: argS (J0X25_03580).
  L-Aspartate => L-Aspartyl-tRNA(Asn). ATP + L-Aspartate + tRNA(Asn) <=> AMP + Diphosphate + L-Aspartyl-tRNA(Asn) (R03647, EC 6.1.1.23). Catalysed by nondiscriminating aspartyl-tRNA synthetase: aspS (J0X25_01615).
  L-Asparaginyl-tRNA(Asn) => L-Aspartyl-tRNA(Asn). L-Asparaginyl-tRNA(Asn) + L-Glutamate + Orthophosphate + ADP <=> L-Aspartyl-tRNA(Asn) + L-Glutamine + ATP + H2O (R04212, EC 6.3.5.6). Catalysed by aspartyl-tRNA(Asn)/glutamyl-tRNA(Gln) amidotransferase subunit A: J0X25_02720, gatA (J0X25_15590), J0X25_16350; aspartyl-tRNA(Asn)/glutamyl-tRNA(Gln) amidotransferase subunit B: gatB (J0X25_13470); aspartyl-tRNA(Asn)/glutamyl-tRNA(Gln) amidotransferase subunit C: gatC (J0X25_15585).
  L-Cysteine => L-Cysteinyl-tRNA(Cys). ATP + L-Cysteine + tRNA(Cys) <=> AMP + Diphosphate + L-Cysteinyl-tRNA(Cys) (R03650, EC 6.1.1.16). Catalysed by cysteinyl-tRNA synthetase: cysS (J0X25_15835).
  Glutaminyl-tRNA => L-Glutamyl-tRNA(Gln). Glutaminyl-tRNA + L-Glutamate + Orthophosphate + ADP <=> L-Glutamyl-tRNA(Gln) + L-Glutamine + ATP + H2O (R03905, EC 6.3.5.7). Catalysed by aspartyl-tRNA(Asn)/glutamyl-tRNA(Gln) amidotransferase subunit A: J0X25_02720, gatA, J0X25_16350; aspartyl-tRNA(Asn)/glutamyl-tRNA(Gln) amidotransferase subunit B: gatB; aspartyl-tRNA(Asn)/glutamyl-tRNA(Gln) amidotransferase subunit C: gatC; glutamyl-tRNA(Gln) amidotransferase subunit E: gatE (J0X25_15895); glutamyl-tRNA(Gln) amidotransferase subunit D: gatD (J0X25_10285).
  Glycine => Glycyl-tRNA(Gly). ATP + Glycine + tRNA(Gly) <=> AMP + Diphosphate + Glycyl-tRNA(Gly) (R03654, EC 6.1.1.14). Catalysed by glycyl-tRNA synthetase: glyS (J0X25_06350).
  L-Histidine => L-Histidyl-tRNA(His). ATP + L-Histidine + tRNA(His) <=> AMP + Diphosphate + L-Histidyl-tRNA(His) (R03655, EC 6.1.1.21). Catalysed by histidyl-tRNA synthetase: hisS (J0X25_05160).
  L-Isoleucine => L-Isoleucyl-tRNA(Ile). ATP + L-Isoleucine + tRNA(Ile) <=> AMP + Diphosphate + L-Isoleucyl-tRNA(Ile) (R03656, EC 6.1.1.5). Catalysed by isoleucyl-tRNA synthetase: ileS (J0X25_06955).
  L-Leucine => L-Leucyl-tRNA. ATP + L-Leucine + tRNA(Leu) <=> AMP + Diphosphate + L-Leucyl-tRNA (R03657, EC 6.1.1.4). Catalysed by leucyl-tRNA synthetase: leuS (J0X25_06185), leuS (J0X25_12910).
  L-Lysine => L-Lysyl-tRNA. ATP + L-Lysine + tRNA(Lys) <=> AMP + Diphosphate + L-Lysyl-tRNA (R03658, EC 6.1.1.6). Catalysed by lysyl-tRNA synthetase, class I: lysS (J0X25_05110).
  L-Methionine => L-Methionyl-tRNA. ATP + L-Methionine + tRNA(Met) <=> AMP + Diphosphate + L-Methionyl-tRNA (R03659, EC 6.1.1.10). Catalysed by methionyl-tRNA synthetase: metG (J0X25_11190).
  L-Phenylalanine => L-Phenylalanyl-tRNA(Phe). ATP + L-Phenylalanine + tRNA(Phe) <=> AMP + Diphosphate + L-Phenylalanyl-tRNA(Phe) (R03660, EC 6.1.1.20). Catalysed by phenylalanyl-tRNA synthetase alpha chain: J0X25_05935; phenylalanyl-tRNA synthetase beta chain: pheT (J0X25_05940).
  L-Proline => L-Prolyl-tRNA(Pro). ATP + L-Proline + tRNA(Pro) <=> AMP + Diphosphate + L-Prolyl-tRNA(Pro) (R03661, EC 6.1.1.15). Catalysed by prolyl-tRNA synthetase: proS (J0X25_03345).
  L-Serine => L-Seryl-tRNA(Ser). ATP + L-Serine + tRNA(Ser) <=> AMP + Diphosphate + L-Seryl-tRNA(Ser) (R03662, EC 6.1.1.11). Catalysed by seryl-tRNA synthetase: serS (J0X25_08370).
  L-Threonine => L-Threonyl-tRNA(Thr). ATP + L-Threonine + tRNA(Thr) <=> AMP + Diphosphate + L-Threonyl-tRNA(Thr) (R03663, EC 6.1.1.3). Catalysed by threonyl-tRNA synthetase: thrS (J0X25_02135).
  L-Tryptophan => L-Tryptophanyl-tRNA(Trp). ATP + L-Tryptophan + tRNA(Trp) <=> AMP + Diphosphate + L-Tryptophanyl-tRNA(Trp) (R03664, EC 6.1.1.2). Catalysed by tryptophanyl-tRNA synthetase: J0X25_05905.
  L-Valine => L-Valyl-tRNA(Val). ATP + L-Valine + tRNA(Val) <=> AMP + Diphosphate + L-Valyl-tRNA(Val) (R03665, EC 6.1.1.9). Catalysed by valyl-tRNA synthetase: J0X25_04150.
  L-Aspartate => L-Aspartyl-tRNA(Asp). tRNA(Asp) + L-Aspartate + ATP <=> L-Aspartyl-tRNA(Asp) + Diphosphate + AMP (R05577, EC 6.1.1.23). Catalysed by nondiscriminating aspartyl-tRNA synthetase: aspS.
  L-Glutamate => L-Glutamyl-tRNA(Glu). tRNA(Glu) + L-Glutamate + ATP <=> L-Glutamyl-tRNA(Glu) + Diphosphate + AMP (R05578, EC 6.1.1.17). Catalysed by glutamyl-tRNA synthetase: J0X25_00030.
  L-Serine => L-Seryl-tRNA(Sec). ATP + L-Serine + tRNA(Sec) <=> AMP + Diphosphate + L-Seryl-tRNA(Sec) (R08218, EC 6.1.1.11). Catalysed by seryl-tRNA synthetase: serS.

## Other genes on the map
  J0X25_03080: tRNA-Ala [K14218]
  J0X25_05765: tRNA-Ala [K14218]
  J0X25_13910: tRNA-Ala [K14218]
  J0X25_16070: tRNA-Ala [K14218]
  J0X25_07770: tRNA-Arg [K14219]
  J0X25_08525: tRNA-Arg [K14219]
  J0X25_11770: tRNA-Arg [K14219]
  J0X25_12355: tRNA-Arg [K14219]
  J0X25_08560: tRNA-Asn [K14220]
  J0X25_08285: tRNA-Asp [K14221]
  J0X25_08290: tRNA-Asp [K14221]
  J0X25_05750: tRNA-Cys [K14222]
  J0X25_06460: tRNA-Gln [K14223]
  J0X25_12960: tRNA-Gln [K14223]
  J0X25_00160: tRNA-Glu [K14224]
  J0X25_13875: tRNA-Glu [K14224]
  J0X25_17915: tRNA-Glu [K14224]
  J0X25_08960: tRNA-Gly [K14225]
  J0X25_13185: tRNA-Gly [K14225]
  J0X25_17555: tRNA-Gly [K14225]
  J0X25_08825: tRNA-His [K14226]
  J0X25_09045: tRNA-Ile [K14227]
  J0X25_00420: tRNA-Leu [K14228]
  J0X25_01090: tRNA-Leu [K14228]
  J0X25_10005: tRNA-Leu [K14228]
  J0X25_16960: tRNA-Leu [K14228]
  J0X25_18660: tRNA-Leu [K14228]
  J0X25_05670: tRNA-Lys [K14229]
  J0X25_14880: tRNA-Lys [K14229]
  J0X25_01710: tRNA-Met [K14230]
  J0X25_08575: tRNA-Ile [K14230]
  J0X25_11430: tRNA-Met [K14230]
  J0X25_17235: tRNA-Met [K14230]
  J0X25_08785: tRNA-Phe [K14231]
  J0X25_07965: tRNA-Pro [K14232]
  J0X25_10870: tRNA-Pro [K14232]
  J0X25_17770: tRNA-Pro [K14232]
  J0X25_00305: tRNA-Ser [K14233]
  J0X25_02835: tRNA-Ser [K14233]
  J0X25_14695: tRNA-Ser [K14233]
  J0X25_18635: tRNA-Ser [K14233]
  J0X25_01955: tRNA-Thr [K14234]
  J0X25_08935: tRNA-Thr [K14234]
  J0X25_14835: tRNA-Thr [K14234]
  J0X25_16575: tRNA-Trp [K14235]
  J0X25_02435: tRNA-Tyr [K14236]
  J0X25_08775: tRNA-Val [K14237]
  J0X25_17305: tRNA-Val [K14237]
  J0X25_18065: tRNA-Val [K14237]
